Organism: Musa acuminata
Source: MapMan bin assignment (PLAZA 5.0)

Genes assigned to this bin (3):
- Ma01_g09280
- Ma08_g06070
- Ma11_g23600

MapMan bin: Lipid metabolism > fatty acid biosynthesis > citrate shuttle > ATP-dependent citrate lyase heterodimer > alpha chain
Identifier: 5.1.1.2.1
Parent bin: Lipid metabolism > fatty acid biosynthesis > citrate shuttle > ATP-dependent citrate lyase heterodimer
